Organism: Xenopus tropicalis

Inferred computationally, by protein orthology, from the curated human pathway; names of forms and residue numbers follow that pathway's proteins.

Steps (the source gives no order):

1. RHOT2 hydrolyzes GTP
RHOT2:GTP [mitochondrial outer membrane] + H2O [cytosol] → Pi [cytosol] + RHOT2:GDP [mitochondrial outer membrane]
Catalysed by: RHOT2:GTP [mitochondrial outer membrane], GTPase activity (EC 3.6.5.-)
Where:
  RHOT2:GTP = complex of GTP, RHOT2
  RHOT2:GDP = complex of GDP, RHOT2
References, PMID: 30513825

2. RHOT2 binds effectors at the mitochondrial outer membrane
RHOT2:GTP [mitochondrial outer membrane] + RHOT2 effectors [cytosol] → RHOT2:GTP:RHOT2 effectors [mitochondrial outer membrane]
Where:
  RHOT2 effectors = any of MFN1, MFN2, MYO19, TRAK1, TRAK2
  RHOT2:GTP:RHOT2 effectors = complex of RHOT2:GTP, RHOT2 effectors
References, PMID: 30111583, 31479585, 16630562, 29694881

Participating genes (6): mfn1, mfn2, myo19, rhot2, trak1, trak2

Pathway: RHOT2 GTPase cycle
Reactome R-XTR-9013419

Part of: Miro GTPase Cycle

References, PMID: 26707701, 31894645, 30513825